Base excision repair - Streptococcus sp. NPS 308
KEGG pathway strn03410
Organism: Streptococcus sp. NPS 308 (Prokaryotes > Bacteria > Bacilli > Streptococcus)
The steps and any description are KEGG's general ones. This genome's genes are matched to them by orthology.
Class: Genetic Information Processing > Replication and repair

Genes:
* pdg (SNAG_1270): ultraviolet N-glycosylase/AP lyase [K10773; EC 3.2.2.-, 4.2.99.18]
* ung (SNAG_0989): uracil-DNA glycosylase [K03648; EC 3.2.2.27]
* yfhQ (SNAG_0955): putative A/G-specific adenine glycosylase YfhQ [K03575; EC 3.2.2.31]
* mutM (SNAG_1180): formamidopyrimidine-DNA glycosylase [K10563; EC 3.2.2.23, 4.2.99.18]
* tag (SNAG_1734): DNA-3-methyladenine glycosylase 1 [K01246; EC 3.2.2.20]
* exoA (SNAG_0473): exodeoxyribonuclease [K01142; EC 3.1.11.2]
* polA (SNAG_1852): DNA polymerase I [K02335; EC 2.7.7.7]
* recJ (SNAG_1446): single-stranded-DNA-specific exonuclease RecJ [K07462; EC 3.1.-.-]
* ligA (SNAG_0966): DNA ligase [K01972; EC 6.5.1.2]
